MapMan bin: Protein homeostasis > ubiquitin-proteasome system > N-degron pathways > Ac/N-degron pathway > Doa10 E3 ubiquitin ligase complex
Species: Amborella trichopoda
Database: MapMan bin assignment (PLAZA 5.0)
Identifier: 19.2.1.1.1
Parent bin: Protein homeostasis > ubiquitin-proteasome system > N-degron pathways > Ac/N-degron pathway
Child terms with annotated genes: Protein homeostasis > ubiquitin-proteasome system > N-degron pathways > Ac/N-degron pathway > Doa10 E3 ubiquitin ligase complex > E3 ubiquitin ligase component Doa10 (1); Protein homeostasis > ubiquitin-proteasome system > N-degron pathways > Ac/N-degron pathway > Doa10 E3 ubiquitin ligase complex > E2 ubiquitin-conjugating component Ubc32 (1); Protein homeostasis > ubiquitin-proteasome system > N-degron pathways > Ac/N-degron pathway > Doa10 E3 ubiquitin ligase complex > E2 ubiquitin-conjugating component Ubc33/34 (1)

Protein homeostasis > ubiquitin-proteasome system > N-degron pathways > Ac/N-degron pathway > Doa10 E3 ubiquitin ligase complex > E3 ubiquitin ligase component Doa10 (1):
ATR0762G060

Protein homeostasis > ubiquitin-proteasome system > N-degron pathways > Ac/N-degron pathway > Doa10 E3 ubiquitin ligase complex > E2 ubiquitin-conjugating component Ubc32 (1):
ATR0796G190

Protein homeostasis > ubiquitin-proteasome system > N-degron pathways > Ac/N-degron pathway > Doa10 E3 ubiquitin ligase complex > E2 ubiquitin-conjugating component Ubc33/34 (1):
- ATR0099G071
